Cell wall organisation > cutin and suberin > biosynthesis regulation > regulatory protein (CFL)
Gossypium hirsutum, MapMan bin assignment (PLAZA 5.0)

Identifier: 21.9.3.2
Parent bin: Cell wall organisation > cutin and suberin > biosynthesis regulation

Genes assigned to this bin (4):
- Gohir.A01G021200
- Gohir.A12G140400
- Gohir.D01G019600
- Gohir.D12G145000
